Organism: Solanum tuberosum
Source: MapMan bin assignment (PLAZA 5.0)

TRNA (2):
- LOC102579005 (tRNA modification GTPase MnmE)
- LOC102604997 (tRNA-specific 2-thiouridylase MnmA)

RRNA methylation (1):
LOC102590782

C-to-U editing (77):
LOC102577603, LOC102578389, LOC102578445, LOC102578504, LOC102578590, LOC102579159, LOC102580636, LOC102580702, LOC102581114, LOC102581514, LOC102582433, LOC102583979, LOC102584228, LOC102585495, LOC102585762, LOC102586083, LOC102587393, LOC102587662, LOC102587859, LOC102587860, LOC102587958, LOC102587962, LOC102588331, LOC102588754, LOC102588903,
LOC102589422, LOC102589876, LOC102589958, LOC102590198, LOC102590265, LOC102591527, LOC102592045, LOC102592321, LOC102593042, LOC102593295, LOC102593843, LOC102595109, LOC102595120, LOC102595166, LOC102595255, LOC102595258, LOC102595751, LOC102595773, LOC102596018, LOC102596375, LOC102596539, LOC102596707, LOC102597199, LOC102598161, LOC102598164,
LOC102598679, LOC102598740, LOC102599113, LOC102599266, LOC102599292, LOC102600730, LOC102600758, LOC102601280, LOC102602259, LOC102603996, LOC102604439, LOC102604937, LOC102605809, LOC107057805, LOC107061362, PGSC0003DMG400016234, PGSC0003DMG400018528, PGSC0003DMG400020583, PGSC0003DMG400026421, PGSC0003DMG400028111, PGSC0003DMG400032493, PGSC0003DMG400038387, PGSC0003DMG400039862, PGSC0003DMG400045146, PGSC0003DMG400046433,
PGSC0003DMG402018966, PGSC0003DMG402024352

A-to-I editing (1):
LOC102593353

MapMan bin: RNA processing > organelle machinery > RNA modification
Identifier: 16.11.3
Parent bin: RNA processing > organelle machinery
Child terms with annotated genes: RNA processing > organelle machinery > RNA modification > tRNA modification (2); RNA processing > organelle machinery > RNA modification > rRNA methylation (1); RNA processing > organelle machinery > RNA modification > C-to-U RNA editing (77); RNA processing > organelle machinery > RNA modification > A-to-I RNA editing (1)
